Organism: Petrotoga miotherma DSM 10691. Proteins placed by automatic annotation (unreviewed entries).

Sub-pathway: chorismate from D-erythrose 4-phosphate and phosphoenolpyruvate
Step 4 of 7: shikimate dehydrogenase (NADP(+)) (EC 1.1.1.25). Genes: X928_02875 (A0A2K1PF18)
  shikimate + NADP(+) = 3-dehydroshikimate + NADPH + H(+) [RHEA:17737]
Step 5 of 7: shikimate kinase (EC 2.7.1.71). Genes: aroK (X928_02865, A0A2K1PF22)
  shikimate + ATP = 3-phosphoshikimate + ADP + H(+) [RHEA:13121]
Step 6 of 7: 3-phosphoshikimate 1-carboxyvinyltransferase (EC 2.5.1.19). Genes: aroA (X928_02880, A0A2K1PF17)
  3-phosphoshikimate + phosphoenolpyruvate = 5-O-(1-carboxyvinyl)-3-phosphoshikimate + phosphate [RHEA:21256]

Not placed at a step:
Other members. Genes: X928_02870 (A0A2K1PF20)

Pathway: chorismate biosynthesis (metabolic intermediate biosynthesis) in Petrotoga miotherma DSM 10691.
